Pathway: Phosphotransferase system (PTS) - Mannheimia sp. USDA-ARS-USMARC-1261
KEGG pathway mvr02060
Organism: Mannheimia sp. USDA-ARS-USMARC-1261 (Prokaryotes > Bacteria > other Gammaproteobacteria > Mannheimia)
Derived from the reference map by orthology, which does not show that the pathway is active here.
Class: Environmental Information Processing > Membrane transport

Interactions and regulation (reference wiring, genes placed by orthology)
* X781_20190 [ptsI] activates X781_20200 [ptsH] by phosphorylation.
* X781_20200 [ptsH] activates X781_20180 [crr], X781_11520 [nagE], X781_20230 [scrA], X781_630 [mtlA], the complex of X781_3400 [manZ] + X781_3410 [manY] + X781_3420 [manX], the complex of X781_560 [srlE] + X781_570 [srlB] + X781_550 [srlA] and the complex of X781_1910 [ulaA] + X781_1220 [ulaC] + X781_1200 [ulaB]/X781_1920 [ulaB] by phosphorylation.
* X781_20180 [crr] is linked to D-Glucose 6-phosphate (relation type not given).
* The complex of X781_3400 [manZ] + X781_3410 [manY] + X781_3420 [manX] is linked to D-Mannose 6-phosphate (relation type not given).
* X781_11520 [nagE] is linked to N-Acetyl-D-glucosamine 6-phosphate (relation type not given).
* X781_20180 [crr] is linked to Maltose 6'-phosphate/D-Glucose 6-phosphate (relation type not given).
* X781_20230 [scrA] is linked to Sucrose 6-phosphate (relation type not given).
* X781_20180 [crr] is linked to Arbutin 6-phosphate/Salicin 6-phosphate/6-Phospho-beta-D-glucosyl-(1,4)-D-glucose (relation type not given).
* X781_20180 [crr] is linked to N-Acetylmuramic acid 6-phosphate (relation type not given).
* X781_20180 [crr] is linked to alpha,alpha'-Trehalose 6-phosphate (relation type not given).
* The complex of X781_560 [srlE] + X781_570 [srlB] + X781_550 [srlA] is linked to Sorbitol 6-phosphate (relation type not given).
* X781_630 [mtlA] is linked to D-Mannitol 1-phosphate (relation type not given).
* The complex of X781_1910 [ulaA] + X781_1220 [ulaC] + X781_1200 [ulaB]/X781_1920 [ulaB] is linked to L-Ascorbate 6-phosphate (relation type not given).
* X781_20190 [ptsI] activates X781_8920 [fruB]/X781_20200 [ptsH] by phosphorylation.
* X781_8920 [fruB]/X781_20200 [ptsH] activates X781_8900 [fruA] by phosphorylation.
* D-Glucose is linked to X781_20180 [crr] (relation type not given).
* D-Mannose is linked to the complex of X781_3400 [manZ] + X781_3410 [manY] + X781_3420 [manX] (relation type not given).
* X781_8910 [fruK] is linked to beta-D-Fructose 1,6-bisphosphate (relation type not given).
* N-Acetyl-D-glucosamine is linked to X781_11520 [nagE] (relation type not given).
* Maltose/D-Glucose is linked to X781_20180 [crr] (relation type not given).
* Sucrose is linked to X781_20230 [scrA] (relation type not given).
* Arbutin/Salicin/Cellobiose is linked to X781_20180 [crr] (relation type not given).
* Nitrogen is linked to X781_6850 [ptsN] (relation type not given).
* alpha,alpha-Trehalose is linked to X781_20180 [crr] (relation type not given).
* N-Acetylmuramate is linked to X781_20180 [crr] (relation type not given).
* D-Sorbitol is linked to the complex of X781_560 [srlE] + X781_570 [srlB] + X781_550 [srlA] (relation type not given).
* Mannitol is linked to X781_630 [mtlA] (relation type not given).
* Ascorbate is linked to the complex of X781_1910 [ulaA] + X781_1220 [ulaC] + X781_1200 [ulaB]/X781_1920 [ulaB] (relation type not given).

Genes
* X781_20190: Phosphoenolpyruvate-protein phosphotransferase [K08483; EC 2.7.3.9]
* X781_20200: Phosphocarrier protein HPr [K02784]
* X781_20180: phosphotransferase [K02777; EC 2.7.1.-]
* X781_11520: N-acetylglucosamine-specific PTS system, EIICBA component [K02804; EC 2.7.1.193]
* X781_20230: PTS system sucrose-specific EIIBC component [K02810; EC 2.7.1.211]
* X781_630: PTS system mannitol-specific EIICBA component [K02800; EC 2.7.1.197]
* X781_3420: PTS system mannose-specific EIIAB component [K02794; EC 2.7.1.191]
* X781_3410: Mannose permease IIC component [K02795]
* X781_3400: Mannose permease IID component [K02796]
* X781_570: PTS system glucitol/sorbitol-specific IIA component [K02781; EC 2.7.1.198]
* X781_560: phosphotransferase [K02782; EC 2.7.1.198]
* X781_550: Glucitol/sorbitol permease IIC component [K02783]
* X781_1220: PTS system, IIA component [K02821; EC 2.7.1.194]
* X781_1200: Ascorbate-specific permease IIC component ulaA [K02822; EC 2.7.1.194]
* X781_1920: Phosphotransferase [K02822; EC 2.7.1.194]
* X781_1910: SgaT protein [K03475]
* X781_8920: PTS system, fructose-specific IIA/FPr component [K11183; EC 2.7.1.202]
* X781_8900: FruA protein [K02770; EC 2.7.1.202]
* X781_8910: 1-phosphofructokinase [K00882; EC 2.7.1.56]
* X781_6850: PTS system, nitrogen regulatory IIA-like protein [K02806; EC 2.7.1.-]
